TRA2A: predicted functional interactions
Reactome functional interaction network. Organism: Homo sapiens.

- TRA2A has a predicted functional interaction (classifier score) with BUD31 (0.91), CDC5L (0.88), CPSF6 (0.92), DHX15 (0.91), FUS (0.93), HNRNPA3 (0.88), HNRNPH1 (0.93), HNRNPM (0.96), HNRNPR (0.88), HNRNPU (0.88), LARP7 (0.96), MAGOHB (0.93), PABPC1 (0.92), PPIG (0.91), PRPF3 (0.91), PUF60 (0.91), RALY (0.96), RBM39 (0.93), SF3B3 (0.91), SF3B6 (0.96), SNRPA (0.96), SNRPC (0.93), SNRPN (0.91), SRRM1 (0.88), SRRM2 (0.91), SRSF1 (0.95), SRSF10 (0.92), SRSF11 (0.92), SRSF3 (0.97), SRSF4 (0.94), SRSF6 (0.96), SRSF7 (0.96), SRSF8 (0.96), SRSF9 (0.97), TRA2B (0.95), TRUB2 (0.91), U2AF2 (0.90).